MapMan bin: Protein modification > targeting peptide maturation > mitochondrion > IMP inner mitochondrial membrane signal peptidase heterodimer
Species: Lotus japonicus
Database: MapMan bin assignment (PLAZA 5.0)
Identifier: 18.11.2.1
Parent bin: Protein modification > targeting peptide maturation > mitochondrion
Child terms with annotated genes: Protein modification > targeting peptide maturation > mitochondrion > IMP inner mitochondrial membrane signal peptidase heterodimer > component IMP1 (2); Protein modification > targeting peptide maturation > mitochondrion > IMP inner mitochondrial membrane signal peptidase heterodimer > component IMP2 (1)

Protein modification > targeting peptide maturation > mitochondrion > IMP inner mitochondrial membrane signal peptidase heterodimer > component IMP1 (2):
Lj3g0003686, Lj3g0020291

Protein modification > targeting peptide maturation > mitochondrion > IMP inner mitochondrial membrane signal peptidase heterodimer > component IMP2 (1):
Lj1g0007958
